Amino acids and related molecules in Leptospira borgpetersenii serovar Hardjo bovis str L550
Subsystem of EMBL GEMs Leptospira borgpetersenii serovar Hardjo bovis str L550, a genome-scale metabolic model of Leptospira borgpetersenii serovar Hardjo bovis str L550. It holds 8 reactions and 8 genes.
The model file names no subsystems; reactions are grouped by the subsystem or pathway that their identifiers have in BiGG, VMH, KEGG or MetaCyc, so a group may be only a fragment of its pathway.

reaction | equation | compartment | EC | gene rule | PMID
IG3PS_1: Imidazole glycerol 3 phosphate synthase | L-Glutamine + 5-[(5-phospho-1-deoxyribulos-1-ylamino)methylideneamino]-1-(5-phosphoribosyl)imidazole-4-carboxamide => 5-Amino-1-(5-Phospho-D-ribosyl)imidazole-4-carboxamide + D-erythro-1-(Imidazol-4-yl)glycerol 3-phosphate + L-Glutamate + 2 H+ | cytosol | 2.4.2.-, 4.1.3.-, 4.3.2. | WP_002730840.1 | -
IGPDH_1: Imidazoleglycerol phosphate dehydratase | D-erythro-1-(Imidazol-4-yl)glycerol 3-phosphate + H+ => H2O + 3-(Imidazol-4-yl)-2-oxopropyl phosphate | cytosol | 4.2.1.19 | WP_002750802.1 | -
HSTPTr: Histidinol phosphate transaminase | L-Glutamate + 3-(Imidazol-4-yl)-2-oxopropyl phosphate => 2-Oxoglutarate + H+ + L-Histidinol phosphate | cytosol | 2.6.1.9 | WP_002739089.1 or WP_002751653.1 | -
ORNTAC_1: Ornithine transacetylase | N2-Acetyl-L-ornithine + L-Glutamate <=> N-Acetyl-L-glutamate + L Ornithine | cytosol | 2.3.1.35 | WP_002724367.1 | -
OCBT_1: Ornithine carbamoyltransferase | Carbamoyl phosphate + L Ornithine <=> L-Citrulline + H+ + Phosphate | cytosol | 2.1.3.3 | WP_011669831.1 | -
PRAMPC_1: Phosphoribosyl AMP cyclohydrolase | H+ + H2O + 1-(5-Phosphoribosyl)-AMP => 1-(5-Phosphoribosyl)-5-[(5-phosphoribosylamino)methylideneamino]imidazole-4-carboxamide | cytosol | 3.5.4.19 | WP_002723023.1 | -
METSR_S1: L methionine S oxide reductase  trdrd | Reduced thioredoxin + L Methionine S oxide => H2O + L-Methionine + Oxidized thioredoxin | cytosol | 1.8.4.13, 1.8.4.14 | WP_011669396.1 | -
METSR_S2: L methionine S oxide reductase  H2O2 | Hydrogen peroxide + L-Methionine => H2O + L Methionine S oxide | cytosol | - | WP_011669396.1 | -

Genes: WP_002739089.1, WP_002751653.1, WP_002730840.1, WP_002750802.1, WP_011669396.1, WP_011669831.1, WP_002724367.1, WP_002723023.1